Methionine Metabolism in Nitrosospira briensis C 128
Subsystem of EMBL GEMs Nitrosospira briensis C 128, a genome-scale metabolic model of Nitrosospira briensis C 128. It holds 13 reactions and 12 genes.
The model file names no subsystems; reactions are grouped by the subsystem or pathway that their identifiers have in BiGG, VMH, KEGG or MetaCyc, so a group may be only a fragment of its pathway.

1. Homoserine O trans acetylase, EC 2.3.1.31
   Acetyl-CoA + L-Homoserine ⇌ CoA + O Acetyl L homoserine  (cytosol)
   Genes: WP_025040976.1 and WP_025042128.1

2. O acetylhomoserine  thiol  lyase, EC 2.5.1.49
   Hydrogen sulfide + O Acetyl L homoserine → Acetate + H+ + L-Homocysteine  (cytosol)
   Genes: WP_025039927.1

3. Adenosylhomocysteinase, EC 3.3.1.1
   S-Adenosyl-L-homocysteine + H2O ⇌ Adenosine + L-Homocysteine  (cytosol)
   Genes: WP_025041317.1

4. Cystathionine beta synthase, EC 4.2.1.22
   L-Homocysteine + L-Serine → L-Cystathionine + H2O  (cytosol)
   Genes: WP_025039830.1

5. Cystathionine b-lyase, EC 4.4.1.8
   L-Cystathionine + H2O → L-Homocysteine + Ammonium + Pyruvate  (cytosol)
   Genes: WP_051536761.1

6. Methionine synthase, EC 2.1.1.13
   5-Methyltetrahydrofolate + L-Homocysteine → H+ + L-Methionine + 5,6,7,8-Tetrahydrofolate  (cytosol)
   Genes: WP_025041427.1 or WP_025042160.1

7. Methionine adenosyltransferase, EC 2.5.1.6
   ATP + H2O + L-Methionine → S-Adenosyl-L-methionine + Phosphate + Diphosphate  (cytosol)
   Genes: WP_025041318.1

8. Cytosine 5 methyltransferase, EC 2.1.1.37
   S-Adenosyl-L-methionine + Cytosine ⇌ S-Adenosyl-L-homocysteine + H+ + 5-Methylcytosine  (cytosol)

9. Methionine oxidation (spontaneous)
   Hydrogen peroxide + L-Methionine → H2O + L-Methionine Sulfoxide  (cytosol)
   Genes: none (spontaneous)

10. L-methionine-S-oxide reductase, EC 1.8.4.14
   L-Methionine Sulfoxide + Reduced thioredoxin → H2O + L-Methionine + Oxidized thioredoxin  (cytosol)
   Genes: WP_025040783.1 or WP_025041094.1

11. Methionine oxidation 2 (spontaneous)
   Hydrogen peroxide + L-Methionine → H2O + L-methionine-R-sulfoxide  (cytosol)
   Genes: none (spontaneous)

12. L-methionine-R-sulfoxide reductase, EC 1.8.4.14
   L-methionine-R-sulfoxide + Reduced thioredoxin → H2O + L-Methionine + Oxidized thioredoxin  (cytosol)
   Genes: WP_025041094.1 or (WP_025041072.1 and WP_025041094.1)

13. METS, EC 2.1.1.13
   5-Methyltetrahydrofolate + L-Homocysteine → L-Methionine + 5,6,7,8-Tetrahydrofolate  (cytosol)
   Genes: WP_025041427.1 or WP_025042160.1